Novobiocin biosynthesis - Flavobacterium oryzagri
KEGG pathway flk00401
Organism: Flavobacterium oryzagri (Prokaryotes > Bacteria > Bacteroidota > Flavobacterium)
Projected from a reference pathway through KEGG orthologs, so not all of it need apply to this organism.
Only part of this genome's gene assignments is listed here.
Class: Metabolism > Biosynthesis of other secondary metabolites

## Reactions
- L-Tyrosine <=> 3-(4-Hydroxyphenyl)pyruvate. L-Tyrosine + 2-Oxoglutarate <=> 3-(4-Hydroxyphenyl)pyruvate + L-Glutamate (R00734, EC 2.6.1.9). Catalysed by histidinol-phosphate aminotransferase: hisC (SCB73_17135).
